Organism: Hordeum vulgare
Source: MapMan bin assignment (PLAZA 5.0)

Genes assigned to this bin (1):
- Horvu_MOREX_4H01G367500

MapMan bin: Cell cycle organisation > organellar DNA replication > RNA primer removal > mitochondrial RNA exonuclease
Identifier: 13.5.6.2
Parent bin: Cell cycle organisation > organellar DNA replication > RNA primer removal
